FMN biosynthesis in Arundinibacter roseus

Class: Cofactor biosynthesis. Proteins placed by automatic annotation (unreviewed entries).

Sub-pathway: FMN from riboflavin (ATP route)
Step 1 of 1: riboflavin kinase (EC 2.7.1.26); FAD synthase (EC 2.7.7.2). Genes: EZE20_12425 (A0A4R4KCN2)
  riboflavin + ATP = FMN + ADP + H(+) [RHEA:14357]
  FMN + ATP + H(+) = FAD + diphosphate [RHEA:17237]
